Protein glycosylation in Trametes pubescens

Class: Protein modification. Proteins placed by automatic annotation (unreviewed entries).

Member: UDP-N-acetylglucosamine--dolichyl-phosphate N-acetylglucosaminephosphotransferase (EC 2.7.8.15). Genes: TRAPUB_10621 (A0A1M2VZ31)
  a di-trans,poly-cis-dolichyl phosphate + UDP-N-acetyl-alpha-D-glucosamine = an N-acetyl-alpha-D-glucosaminyl-diphospho-di-trans,poly-cis-dolichol + UMP [RHEA:13289]
Member: dolichyl-phosphate-mannose--protein mannosyltransferase (EC 2.4.1.109). Genes: TRAPUB_6561 (A0A1M2V5N4)
  a di-trans,poly-cis-dolichyl beta-D-mannosyl phosphate + L-seryl-[protein] = 3-O-(alpha-D-mannosyl)-L-seryl-[protein] + a di-trans,poly-cis-dolichyl phosphate + H(+) [RHEA:17377]
  a di-trans,poly-cis-dolichyl beta-D-mannosyl phosphate + L-threonyl-[protein] = 3-O-(alpha-D-mannosyl)-L-threonyl-[protein] + a di-trans,poly-cis-dolichyl phosphate + H(+) [RHEA:53396]
Member: dolichyl-phosphate beta-D-mannosyltransferase (EC 2.4.1.83). Genes: TRAPUB_2100 (A0A1M2VHM4)
  a di-trans,poly-cis-dolichyl phosphate + GDP-alpha-D-mannose = a di-trans,poly-cis-dolichyl beta-D-mannosyl phosphate + GDP [RHEA:21184]
Member: dolichyl-diphosphooligosaccharide--protein glycotransferase (EC 2.4.99.18). Genes: TRAPUB_1446 (A0A1M2VJB2)
  a di-trans,poly-cis-dolichyl diphosphooligosaccharide + L-asparaginyl-[protein] = N(4)-(oligosaccharide-(1->4)-N-acetyl-beta-D-glucosaminyl-(1->4)-N-acetyl-beta-D-glucosaminyl)-L-asparaginyl-[protein] + a di-trans,poly-cis-dolichyl diphosphate + H(+) [RHEA:22980]
Member: GDP-Man:Man2GlcNAc2-PP-dolichol alpha-1,6-mannosyltransferase (EC 2.4.1.257); GDP-Man:Man1GlcNAc2-PP-dolichol alpha-1,3-mannosyltransferase (EC 2.4.1.132). Genes: TRAPUB_2910 (A0A1M2VF48)
  an alpha-D-Man-(1->3)-beta-D-Man-(1->4)-beta-D-GlcNAc-(1->4)-alpha-D-GlcNAc-diphospho-di-trans,poly-cis-dolichol + GDP-alpha-D-mannose = an alpha-D-Man-(1->3)-[alpha-D-Man-(1->6)]-beta-D-Man-(1->4)-beta-D-GlcNAc-(1->4)-alpha-D-GlcNAc-diphospho-di-trans,poly-cis-dolichol + GDP + H(+) [RHEA:29519]
  a beta-D-Man-(1->4)-beta-D-GlcNAc-(1->4)-alpha-D-GlcNAc-diphospho-di-trans,poly-cis-dolichol + GDP-alpha-D-mannose = an alpha-D-Man-(1->3)-beta-D-Man-(1->4)-beta-D-GlcNAc-(1->4)-alpha-D-GlcNAc-diphospho-di-trans,poly-cis-dolichol + GDP + H(+) [RHEA:29515]
Member: GDP-Man:Man3GlcNAc2-PP-dolichol alpha-1,2-mannosyltransferase (EC 2.4.1.131). Genes: TRAPUB_10469 (A0A1M2VZP4)
  an alpha-D-Man-(1->3)-[alpha-D-Man-(1->6)]-beta-D-Man-(1->4)-beta-D-GlcNAc-(1->4)-alpha-D-GlcNAc-diphospho-di-trans,poly-cis-dolichol + 2 GDP-alpha-D-mannose = an alpha-D-Man-(1->2)-alpha-D-Man-(1->2)-alpha-D-Man-(1->3)-[alpha-D-Man-(1->6)]-beta-D-Man-(1->4)-beta-D-GlcNAc-(1->4)-alpha-D-GlcNAc-diphospho-di-trans,poly-cis-dolichol + 2 GDP + 2 H(+) [RHEA:29523]
Member: dolichyl-P-Man:Man7GlcNAc2-PP-dolichol alpha-1,6-mannosyltransferase (EC 2.4.1.260). Genes: TRAPUB_8415 (A0A1M2W5D4)
  an alpha-D-Man-(1->2)-alpha-D-Man-(1->2)-alpha-D-Man-(1->3)-[alpha-D-Man-(1->2)-alpha-D-Man-(1->3)-alpha-D-Man-(1->6)]-beta-D-Man-(1->4)-beta-D-GlcNAc-(1->4)-alpha-D-GlcNAc-diphospho-di-trans,poly-cis-dolichol + a di-trans,poly-cis-dolichyl beta-D-mannosyl phosphate = an alpha-D-Man-(1->2)-alpha-D-Man-(1->2)-alpha-D-Man-(1->3)-[alpha-D-Man-(1->2)-alpha-D-Man-(1->3)-[alpha-D-Man-(1->6)]-alpha-D-Man-(1->6)]-beta-D-Man-(1->4)-beta-D-GlcNAc-(1->4)-alpha-D-GlcNAc-diphospho-di-trans,poly-cis-dolichol + a di-trans,poly-cis-dolichyl phosphate + H(+) [RHEA:29535]
Member: dolichyl-P-Glc:Glc1Man9GlcNAc2-PP-dolichol alpha-1,3-glucosyltransferase (EC 2.4.1.265). Genes: TRAPUB_13321 (A0A1M2VRL5)
  an alpha-D-Glc-(1->3)-alpha-D-Man-(1->2)-alpha-D-Man-(1->2)-alpha-D-Man-(1->3)-[alpha-D-Man-(1->2)-alpha-D-Man-(1->3)-[alpha-D-Man-(1->2)-alpha-D-Man-(1->6)]-alpha-D-Man-(1->6)]-beta-D-Man-(1->4)-beta-D-GlcNAc-(1->4)-alpha-D-GlcNAc-diphospho-di-trans,poly-cis-dolichol + a di-trans,poly-cis-dolichyl beta-D-glucosyl phosphate = an alpha-D-Glc-(1->3)-alpha-D-Glc-(1->3)-alpha-D-Man-(1->2)-alpha-D-Man-(1->2)-alpha-D-Man-(1->3)-[alpha-D-Man-(1->2)-alpha-D-Man-(1->3)-[alpha-D-Man-(1->2)-alpha-D-Man-(1->6)]-alpha-D-Man-(1->6)]-beta-D-Man-(1->4)-beta-D-GlcNAc-(1->4)-alpha-D-GlcNAc-diphospho-di-trans,poly-cis-dolichol + a di-trans,poly-cis-dolichyl phosphate + H(+) [RHEA:31307]
Member: dolichyl-phosphate-mannose--protein mannosyltransferase (EC 2.4.1.109). Genes: TRAPUB_3045 (A0A1M2VEV9), TRAPUB_13136 (A0A1M2VRV6)
  a di-trans,poly-cis-dolichyl beta-D-mannosyl phosphate + L-threonyl-[protein] = 3-O-(alpha-D-mannosyl)-L-threonyl-[protein] + a di-trans,poly-cis-dolichyl phosphate + H(+) [RHEA:53396]
  a di-trans,poly-cis-dolichyl beta-D-mannosyl phosphate + L-seryl-[protein] = 3-O-(alpha-D-mannosyl)-L-seryl-[protein] + a di-trans,poly-cis-dolichyl phosphate + H(+) [RHEA:17377]
Other members. Genes: TRAPUB_7138 (A0A1M2V426), TRAPUB_7061 (A0A1M2V498), TRAPUB_2447 (A0A1M2VGK5), TRAPUB_680 (A0A1M2VLP0), TRAPUB_13266 (A0A1M2VRD0), TRAPUB_10429 (A0A1M2VZR1), TRAPUB_10264 (A0A1M2W050), TRAPUB_8844 (A0A1M2W419), TRAPUB_8160 (A0A1M2W5U5)
